Organism: Parashewanella curva. Proteins placed by automatic annotation (unreviewed entries).

Sub-pathway: L-glutamate 5-semialdehyde from L-glutamate
Step 1 of 2: glutamate 5-kinase (EC 2.7.2.11). Genes: proB (D5018_07620, A0A3L8PXV6)
  L-glutamate + ATP = L-glutamyl 5-phosphate + ADP [RHEA:14877]
Step 2 of 2: glutamate-5-semialdehyde dehydrogenase (EC 1.2.1.41). Genes: proA (D5018_07625, A0A3L8PZU5)
  L-glutamate 5-semialdehyde + phosphate + NADP(+) = L-glutamyl 5-phosphate + NADPH + H(+) [RHEA:19541]

Sub-pathway: L-proline from L-glutamate 5-semialdehyde
Step 1 of 1: pyrroline-5-carboxylate reductase (EC 1.5.1.2). Genes: proC (D5018_18165, A0A3L8PS87)
  L-proline + NAD(+) = (S)-1-pyrroline-5-carboxylate + NADH + 2 H(+) [RHEA:14105]
  L-proline + NADP(+) = (S)-1-pyrroline-5-carboxylate + NADPH + 2 H(+) [RHEA:14109]

Pathway: L-proline biosynthesis (amino-acid biosynthesis) in Parashewanella curva.
